Pathway: Citrate cycle (TCA cycle) - Petromyzon marinus (sea lamprey)
KEGG pathway pmrn00020
Organism: Petromyzon marinus (sea lamprey) (Eukaryotes > Animals > other Vertebrates > Jawless fishes)
The steps and any description are KEGG's general ones. This genome's genes are matched to them by orthology.
Class: Metabolism > Carbohydrate metabolism

The citrate cycle (TCA cycle, Krebs cycle) is an important aerobic pathway for the final steps of the oxidation of carbohydrates and fatty acids. The cycle starts with acetyl-CoA, the activated form of acetate, derived from glycolysis and pyruvate oxidation for carbohydrates and from beta oxidation of fatty acids. The two-carbon acetyl group in acetyl-CoA is transferred to the four-carbon compound of oxaloacetate to form the six-carbon compound of citrate. In a series of reactions two carbons in citrate are oxidized to CO2 and the reaction pathway supplies NADH for use in the oxidative phosphorylation and other metabolic processes. The pathway also supplies important precursor metabolites including 2-oxoglutarate. At the end of the cycle the remaining four-carbon part is transformed back to oxaloacetate. According to the genome sequence data, many organisms seem to lack genes for the full cycle, but contain genes for specific segments.

Citrate cycle, first carbon oxidation, oxaloacetate => 2-oxoglutarate (module M00010, complete in this genome):
Step 1: Oxaloacetate + Acetyl-CoA <=> Citrate. Citrate + CoA <=> Acetyl-CoA + H2O + Oxaloacetate (R00351, EC 2.3.3.1). Catalysed by citrate synthase: CS (116943990).
Step 2: Citrate <=> Isocitrate. Citrate <=> cis-Aconitate + H2O (R01325, EC 4.2.1.3). Catalysed by aconitate hydratase: 116942035, ACO1 (116953869), ACO2 (116955078). Then: Isocitrate <=> cis-Aconitate + H2O (R01900, EC 4.2.1.3). Catalysed by aconitate hydratase: 116942035, ACO1, ACO2. Alternatively: Citrate <=> Isocitrate (R01324, EC 4.2.1.3). Catalysed by aconitate hydratase: 116942035, ACO1, ACO2.
Step 3: Isocitrate => 2-Oxoglutarate. Isocitrate + NADP+ <=> Oxalosuccinate + NADPH + H+ (R01899, EC 1.1.1.42). Catalysed by isocitrate dehydrogenase: IDH1 (116943974), IDH2 (116954977). Then: Oxalosuccinate <=> 2-Oxoglutarate + CO2 (R00268, EC 1.1.1.42). Catalysed by isocitrate dehydrogenase: IDH1, IDH2. Alternatively: Isocitrate + NADP+ <=> 2-Oxoglutarate + CO2 + NADPH + H+ (R00267, EC 1.1.1.42). Catalysed by isocitrate dehydrogenase: IDH1, IDH2. Alternatively: Isocitrate + NAD+ <=> 2-Oxoglutarate + CO2 + NADH + H+ (R00709, EC 1.1.1.41). Catalysed by isocitrate dehydrogenase (NAD+): IDH3A (116941947), IDH3G (116952228), 116954978, IDH3B (116957707).

Citrate cycle (TCA cycle, Krebs cycle) (module M00009, partly present):
Step 1: Acetyl-CoA + Oxaloacetate <=> Citrate. Reaction R00351 (CS), as in step 1 of module M00010.
Step 2: Citrate <=> Isocitrate. Reaction R01325 (116942035, ACO1, ACO2), as in step 2 of module M00010. Then: Reaction R01900 (116942035, ACO1, ACO2), as in step 2 of module M00010. Alternatively: Reaction R01324 (116942035, ACO1, ACO2), as in step 2 of module M00010.
Step 3: Isocitrate => 2-Oxoglutarate. Reaction R01899 (IDH1, IDH2), as in step 3 of module M00010. Then: Reaction R00268 (IDH1, IDH2), as in step 3 of module M00010. Alternatively: Reaction R00267 (IDH1, IDH2), as in step 3 of module M00010. Alternatively: Reaction R00709 (IDH3A, IDH3G, 116954978, IDH3B), as in step 3 of module M00010.
Step 4: 2-Oxoglutarate + Enzyme N6-(lipoyl)lysine => [Dihydrolipoyllysine-residue succinyltransferase] S-succinyldihydrolipoyllysine. 2-Oxoglutarate + Thiamin diphosphate <=> 3-Carboxy-1-hydroxypropyl-ThPP + CO2 (R00621, EC 1.2.4.2). Catalysed by 2-oxoglutarate dehydrogenase E1 component: 116937525, OGDHL (116945025). Then: 3-Carboxy-1-hydroxypropyl-ThPP + Enzyme N6-(lipoyl)lysine <=> [Dihydrolipoyllysine-residue succinyltransferase] S-succinyldihydrolipoyllysine + Thiamin diphosphate (R03316, EC 1.2.4.2). Catalysed by 2-oxoglutarate dehydrogenase E1 component: 116937525, OGDHL. Alternatively: 2-Oxoglutarate + Enzyme N6-(lipoyl)lysine <=> [Dihydrolipoyllysine-residue succinyltransferase] S-succinyldihydrolipoyllysine + CO2 (R01700, EC 1.2.4.2). Catalysed by 2-oxoglutarate dehydrogenase E1 component: 116937525, OGDHL.
Step 5: [Dihydrolipoyllysine-residue succinyltransferase] S-succinyldihydrolipoyllysine <=> Succinyl-CoA + Enzyme N6-(dihydrolipoyl)lysine. Succinyl-CoA + Enzyme N6-(dihydrolipoyl)lysine <=> CoA + [Dihydrolipoyllysine-residue succinyltransferase] S-succinyldihydrolipoyllysine (R02570, EC 2.3.1.61). Catalysed by 2-oxoglutarate dehydrogenase E2 component (dihydrolipoamide succinyltransferase): DLST (116953965).
Step 6: Enzyme N6-(dihydrolipoyl)lysine <=> Enzyme N6-(lipoyl)lysine. Enzyme N6-(dihydrolipoyl)lysine + NAD+ <=> Enzyme N6-(lipoyl)lysine + NADH + H+ (R07618, EC 1.8.1.4). Catalysed by dihydrolipoyl dehydrogenase: DLD (116947485).
Step 7: Succinyl-CoA <=> Succinate. GTP + Succinate + CoA <=> GDP + Orthophosphate + Succinyl-CoA (R00432, EC 6.2.1.4). Catalysed by succinyl-CoA synthetase alpha subunit: SUCLG1 (116940642); succinyl-CoA synthetase beta subunit: SUCLG2 (116952275), SUCLA2 (116956239). Alternatively: ITP + Succinate + CoA <=> IDP + Orthophosphate + Succinyl-CoA (R00727, EC 6.2.1.4). Catalysed by succinyl-CoA synthetase alpha subunit: SUCLG1; succinyl-CoA synthetase beta subunit: SUCLG2, SUCLA2.
Step 8: Succinate <=> Fumarate. Quinone + Succinate <=> Hydroquinone + Fumarate (R02164, EC 1.3.5.1). Catalysed by succinate dehydrogenase (ubiquinone) flavoprotein subunit: SDHA (116948731); succinate dehydrogenase (ubiquinone) cytochrome b560 subunit: SDHC (116951547); succinate dehydrogenase (ubiquinone) membrane anchor subunit: SDHD (116955267).
Step 9: Fumarate <=> (S)-Malate. (S)-Malate <=> Fumarate + H2O (R01082, EC 4.2.1.2). Catalysed by fumarate hydratase, class II: FH (116947849).
Step 10: (S)-Malate <=> Oxaloacetate. (S)-Malate + NAD+ <=> Oxaloacetate + NADH + H+ (R00342, EC 1.1.1.37). Catalysed by malate dehydrogenase: MDH1 (116939690); malate dehydrogenase: 116939270, 116958415.

Further reactions:
* Pyruvate + Thiamin diphosphate => 2-(alpha-Hydroxyethyl)thiamine diphosphate. Pyruvate + Thiamin diphosphate <=> 2-(alpha-Hydroxyethyl)thiamine diphosphate + CO2 (R00014, EC 1.2.4.1). Catalysed by pyruvate dehydrogenase E1 component subunit alpha: PDHA1 (116938090); pyruvate dehydrogenase E1 component subunit beta: PDHB (116951100).
* 2-(alpha-Hydroxyethyl)thiamine diphosphate + Enzyme N6-(lipoyl)lysine <=> [Dihydrolipoyllysine-residue acetyltransferase] S-acetyldihydrolipoyllysine + Thiamin diphosphate (R03270, EC 1.2.4.1). Catalysed by pyruvate dehydrogenase E1 component subunit alpha: PDHA1; pyruvate dehydrogenase E1 component subunit beta: PDHB.
* Acetyl-CoA + Oxaloacetate <=> Citrate. ATP + Citrate + CoA <=> ADP + Orthophosphate + Acetyl-CoA + Oxaloacetate (R00352, EC 2.3.3.8). Catalysed by ATP citrate (pro-S)-lyase: 116941011, 116947634.
* Oxaloacetate => Phosphoenolpyruvate. GTP + Oxaloacetate <=> GDP + Phosphoenolpyruvate + CO2 (R00431, EC 4.1.1.32). Catalysed by phosphoenolpyruvate carboxykinase (GTP): 116952055, 116957064.
* Oxaloacetate => Phosphoenolpyruvate. ITP + Oxaloacetate <=> IDP + Phosphoenolpyruvate + CO2 (R00726, EC 4.1.1.32). Catalysed by phosphoenolpyruvate carboxykinase (GTP): 116952055, 116957064.
* Pyruvate => Oxaloacetate. ATP + Pyruvate + HCO3- <=> ADP + Orthophosphate + Oxaloacetate (R00344, EC 6.4.1.1). Catalysed by pyruvate carboxylase: 116943126, PC (116943291).

Modules complete in this genome:
* Citrate cycle, first carbon oxidation, oxaloacetate => 2-oxoglutarate (M00010)
* Gluconeogenesis, oxaloacetate => fructose-6P (M00003)
